# Amino acid metabolism > biosynthesis > glutamate family > glutamate-derived amino acids > ornithine > N2-acetylornithine aminotransferase

Organism: Helianthus annuus
Source: MapMan bin assignment (PLAZA 5.0)

Genes assigned to this bin (1):
- HanXRQChr15g0468781

Identifier: 4.1.1.1.1.4
Parent bin: Amino acid metabolism > biosynthesis > glutamate family > glutamate-derived amino acids > ornithine
